Nucleotides and nucleic acids in Devosia insulae DS 56
Subsystem of EMBL GEMs Devosia insulae DS 56, a genome-scale metabolic model of Devosia insulae DS 56. It holds 6 reactions and 5 genes.
The model file names no subsystems; reactions are grouped by the subsystem or pathway that their identifiers have in BiGG, VMH, KEGG or MetaCyc, so a group may be only a fragment of its pathway.

1. 3  nucleotidase  3  AMP, EC 3.1.3.6
   H2O + 3'-AMP -> Adenosine + Phosphate  (cytosol)
   Genes: WP_069910391.1

2. 3  nucleotidase  3  UMP, EC 3.1.3.6
   H2O + 3'-UMP -> Phosphate + Uridine  (cytosol)
   Genes: WP_069910391.1

3. 3  nucleotidase  3  cMP, EC 3.1.3.6
   H2O + 3'-cmp -> Cytidine + Phosphate  (cytosol)
   Genes: WP_069910391.1

4. 3  nucleotidase  guanosine 3  phosphate, EC 3.1.3.6
   H2O + 3'-GMP -> Guanosine + Phosphate  (cytosol)
   Genes: WP_069910391.1

5. Phosphoribosylformylglycinamidine synthase, EC 6.3.5.3
   ATP + N2-Formyl-N1-(5-phospho-D-ribosyl)glycinamide + L-Glutamine + H2O -> ADP + 2-(Formamido)-N1-(5-phospho-D-ribosyl)acetamidine + L-Glutamate + 2 H+ + Phosphate  (cytosol)
   Genes: WP_055882140.1 and WP_069909217.1 and WP_069909970.1

6. Uricase, EC 1.7.3.3
   2 H2O + O2 + Urate -> Allantoin + CO2 + Hydrogen peroxide  (cytosol)
   Genes: WP_069907755.1

Genes: WP_069910391.1, WP_055882140.1, WP_069909217.1, WP_069909970.1, WP_069907755.1